# Tp57577_TGAC_v2_gene4845 targets

Organism: Trifolium pratense
Source: PlantRegMap
Method: promoter motif matches that lie in conserved elements or pass the FunTFBS conservation filter

Targets with a functional binding site (FunTFBS) (20):
Tp57577_TGAC_v2_gene6804, Tp57577_TGAC_v2_gene6683, Tp57577_TGAC_v2_gene18139, Tp57577_TGAC_v2_gene10047, Tp57577_TGAC_v2_gene10393, Tp57577_TGAC_v2_gene32127, Tp57577_TGAC_v2_gene33561, Tp57577_TGAC_v2_gene35532, Tp57577_TGAC_v2_gene17400, Tp57577_TGAC_v2_gene34746, Tp57577_TGAC_v2_gene9950, Tp57577_TGAC_v2_gene17930, Tp57577_TGAC_v2_gene9918, Tp57577_TGAC_v2_gene31927, Tp57577_TGAC_v2_gene30075, Tp57577_TGAC_v2_gene10363, Tp57577_TGAC_v2_gene9938, Tp57577_TGAC_v2_gene5470, Tp57577_TGAC_v2_gene14314, Tp57577_TGAC_v2_gene26647

Targets with a motif in a conserved element (31):
Tp57577_TGAC_v2_gene11824 Tp57577_TGAC_v2_gene14278 Tp57577_TGAC_v2_gene15147 Tp57577_TGAC_v2_gene17393 Tp57577_TGAC_v2_gene1785 Tp57577_TGAC_v2_gene18511 Tp57577_TGAC_v2_gene19845 Tp57577_TGAC_v2_gene20274 Tp57577_TGAC_v2_gene20296 Tp57577_TGAC_v2_gene20701 Tp57577_TGAC_v2_gene20943 Tp57577_TGAC_v2_gene23732 Tp57577_TGAC_v2_gene23763 Tp57577_TGAC_v2_gene23863 Tp57577_TGAC_v2_gene24671 Tp57577_TGAC_v2_gene25649 Tp57577_TGAC_v2_gene2756 Tp57577_TGAC_v2_gene2987 Tp57577_TGAC_v2_gene30578 Tp57577_TGAC_v2_gene31459 Tp57577_TGAC_v2_gene31849 Tp57577_TGAC_v2_gene32645 Tp57577_TGAC_v2_gene3388 Tp57577_TGAC_v2_gene36498 Tp57577_TGAC_v2_gene37234
Tp57577_TGAC_v2_gene37933 Tp57577_TGAC_v2_gene38689 Tp57577_TGAC_v2_gene39761 Tp57577_TGAC_v2_gene4084 Tp57577_TGAC_v2_gene4203 Tp57577_TGAC_v2_gene4942
